UMP biosynthesis via de novo pathway in Vibrio xiamenensis

Class: Pyrimidine metabolism. Proteins placed by automatic annotation (unreviewed entries).

Sub-pathway: (S)-dihydroorotate from bicarbonate
Step 1 of 3: carbamoyl-phosphate synthase (glutamine-hydrolyzing) (EC 6.3.5.5); glutaminase (EC 3.5.1.2). Genes: carA (SAMN04488136_10198, A0A1G7W0T2)
  hydrogencarbonate + L-glutamine + 2 ATP + H2O = carbamoyl phosphate + L-glutamate + 2 ADP + phosphate + 2 H(+) [RHEA:18633]
  L-glutamine + H2O = L-glutamate + NH4(+) [RHEA:15889]
Step 1 of 3: carbamoyl-phosphate synthase (glutamine-hydrolyzing) (EC 6.3.5.5); carbamoyl-phosphate synthase (ammonia) (EC 6.3.4.16). Genes: carB (SAMN04488136_10199, A0A1G7W0C4)
  hydrogencarbonate + L-glutamine + 2 ATP + H2O = carbamoyl phosphate + L-glutamate + 2 ADP + phosphate + 2 H(+) [RHEA:18633]
  hydrogencarbonate + NH4(+) + 2 ATP = carbamoyl phosphate + 2 ADP + phosphate + 2 H(+) [RHEA:18029]
Step 2 of 3: aspartate carbamoyltransferase (EC 2.1.3.2). Genes: pyrB (SAMN04488136_11461, A0A1G8BUW9)
  carbamoyl phosphate + L-aspartate = N-carbamoyl-L-aspartate + phosphate + H(+) [RHEA:20013]
Step 3 of 3: dihydroorotase (EC 3.5.2.3). Genes: pyrC (SAMN04488136_13731, A0A1G8GHB2)
  (S)-dihydroorotate + H2O = N-carbamoyl-L-aspartate + H(+) [RHEA:24296]

Sub-pathway: orotate from (S)-dihydroorotate (quinone route)
Step 1 of 1: dihydroorotate dehydrogenase (quinone) (EC 1.3.5.2). Genes: pyrD (SAMN04488136_10576, A0A1G7YFP1)
  (S)-dihydroorotate + a quinone = orotate + a quinol [RHEA:30187]

Sub-pathway: UMP from orotate
Step 1 of 2: orotate phosphoribosyltransferase (EC 2.4.2.10). Genes: pyrE (SAMN04488136_12771, A0A1G8EZP4)
  orotidine 5'-phosphate + diphosphate = orotate + 5-phospho-alpha-D-ribose 1-diphosphate [RHEA:10380]
Step 2 of 2: orotidine-5'-phosphate decarboxylase (EC 4.1.1.23). Genes: pyrF (SAMN04488136_107109, A0A1G7ZBN3)
  orotidine 5'-phosphate + H(+) = UMP + CO2 [RHEA:11596]
